Molybdopterin biosynthesis in Roseovarius gaetbuli

Class: Cofactor biosynthesis. Proteins placed by automatic annotation (unreviewed entries).

Member: molybdopterin synthase (EC 2.8.1.12). Genes: moaE (ROG8370_02901, A0A1X6ZVM1)
  2 [molybdopterin-synthase sulfur-carrier protein]-C-terminal-Gly-aminoethanethioate + cyclic pyranopterin phosphate + H2O = molybdopterin + 2 [molybdopterin-synthase sulfur-carrier protein]-C-terminal Gly-Gly + 2 H(+) [RHEA:26333]
Member: molybdopterin molybdotransferase (EC 2.10.1.1). Genes: moeA_1 (ROG8370_00514, A0A1X6YD72), moeA_2 (ROG8370_02016, A0A1X6ZBN5), moeA_3 (ROG8370_03683, A0A1X7AAJ8)
  adenylyl-molybdopterin + molybdate = Mo-molybdopterin + AMP + H(+) [RHEA:35047]
Member: GTP 3',8-cyclase (EC 4.1.99.22). Genes: moaA_1 (ROG8370_00436, A0A1X6YBG0)
  GTP + AH2 + S-adenosyl-L-methionine = (8S)-3',8-cyclo-7,8-dihydroguanosine 5'-triphosphate + 5'-deoxyadenosine + L-methionine + A + H(+) [RHEA:49576]
Member: cyclic pyranopterin monophosphate synthase (EC 4.6.1.17). Genes: moaC (ROG8370_00513, A0A1X6YCZ3)
  (8S)-3',8-cyclo-7,8-dihydroguanosine 5'-triphosphate = cyclic pyranopterin phosphate + diphosphate [RHEA:49580]
Other members. Genes: moaB (ROG8370_01244, A0A1X6YU27), ROG8370_02496 (A0A1X6ZM43)
